Organism: Avicennia marina
Source: MapMan bin assignment (PLAZA 5.0)

Genes assigned to this bin (2):
- MSTRG.8236
- MSTRG.15675

MapMan bin: Redox homeostasis > ascorbate-based redox regulation > dehydroascorbate reductase (DHAR)
Identifier: 10.5.3
Parent bin: Redox homeostasis > ascorbate-based redox regulation
